# Oxidative phosphorylation - Candidatus Brocadia pituitae
KEGG pathway bpit00190
Organism: Candidatus Brocadia pituitae (Prokaryotes > Bacteria > Planctomycetota > Brocadia)
The steps and any description are KEGG's general ones. This genome's genes are matched to them by orthology.
Class: Metabolism > Energy metabolism

## Reactions
Succinate + Quinone => Fumarate + Hydroquinone. Quinone + Succinate <=> Hydroquinone + Fumarate (R02164, EC 1.3.5.1). Catalysed by succinate dehydrogenase flavoprotein subunit: BPIT_26250; succinate dehydrogenase iron-sulfur subunit: BPIT_06780; succinate dehydrogenase cytochrome b subunit: BPIT_26270; succinate dehydrogenase membrane anchor subunit: BPIT_26280.
Ubiquinone + NADH + H+ => Ubiquinol + NAD+. Ubiquinone + NADH + H+ + 4 H+ <=> Ubiquinol + NAD+ + 4 H+ (R11945, EC 7.1.1.2). Catalysed by NADH-quinone oxidoreductase subunit A: BPIT_23340, BPIT_26890; NADH-quinone oxidoreductase subunit B: BPIT_23350, BPIT_26900; NADH-quinone oxidoreductase subunit C: BPIT_26910; NADH-quinone oxidoreductase subunit D: BPIT_26920; NADH-quinone oxidoreductase subunit E: BPIT_05600, BPIT_23370, BPIT_26930; NADH-quinone oxidoreductase subunit F: BPIT_05610, BPIT_23380, BPIT_26940; NADH-quinone oxidoreductase subunit G: BPIT_23390; NADH-quinone oxidoreductase subunit H: BPIT_23400, BPIT_26970; NADH-quinone oxidoreductase subunit I: BPIT_23410, BPIT_26980; NADH-quinone oxidoreductase subunit J: BPIT_23420, BPIT_26990; NADH-quinone oxidoreductase subunit K: BPIT_23430, BPIT_27000; NADH-quinone oxidoreductase subunit L: BPIT_23440, BPIT_27010; NADH-quinone oxidoreductase subunit M: BPIT_23450, BPIT_27030; NADH-quinone oxidoreductase subunit N: BPIT_23470, BPIT_27040; NADH-quinone oxidoreductase subunit C/D: BPIT_23360.

## Other genes on the map
BPIT_21800: NAD(P)/FAD-dependent oxidoreductase [K03885; EC 1.6.5.9]
BPIT_02750: cytochrome b6-f complex iron-sulfur subunit [K03886; EC 7.1.1.8]
BPIT_04130: nitrous-oxide reductase [K02275; EC 7.1.1.9]
BPIT_15800: conserved hypothetical protein [K00425; EC 7.1.1.7]
BPIT_01370: F0F1 ATP synthase subunit alpha [K02111; EC 7.1.2.2, 7.2.2.1]
BPIT_12830: F0F1 ATP synthase alpha subunit [K02111; EC 7.1.2.2, 7.2.2.1]
BPIT_01310: F0F1 ATP synthase subunit beta [K02112; EC 7.1.2.2, 7.2.2.1]
BPIT_12850: F0F1 ATP synthase beta subunit [K02112; EC 7.1.2.2, 7.2.2.1]
BPIT_01380: ATP synthase gamma chain [K02115]
BPIT_12840: ATP synthase F1 subunit gamma [K02115]
BPIT_12820: ATP synthase F1 subunit delta [K02113]
BPIT_01320: conserved hypothetical protein [K02114]
BPIT_12860: ATP synthase F1 subunit epsilon [K02114]
BPIT_01340: F0F1 ATP synthase subunit A [K02108]
BPIT_12790: F0F1 ATP synthase A subunit [K02108]
BPIT_01360: F0F1 ATP synthase subunit B [K02109]
BPIT_12810: ATP synthase F0 subunit B [K02109]
BPIT_01350: ATP synthase F0 subunit C [K02110]
BPIT_12800: conserved hypothetical protein [K02110]

## Modules complete in this genome
NADH:quinone oxidoreductase, prokaryotes (M00144)
Succinate dehydrogenase, prokaryotes (M00149)
F-type ATPase, prokaryotes and chloroplasts (M00157)
